Organism: Tepidimonas fonticaldi. Proteins placed by automatic annotation (unreviewed entries).

Sub-pathway: acetoacetate and fumarate from L-phenylalanine
Step 1 of 6: phenylalanine 4-monooxygenase (EC 1.14.16.1). Genes: A9O67_10355 (A0A1A6DSB0)
  (6R)-L-erythro-5,6,7,8-tetrahydrobiopterin + L-phenylalanine + O2 = (4aS,6R)-4a-hydroxy-L-erythro-5,6,7,8-tetrahydrobiopterin + L-tyrosine [RHEA:20273]

Not placed at a step:
Other members. Genes: A9O67_01800 (A0A1A6DWS1)

Pathway: L-phenylalanine degradation (amino-acid degradation) in Tepidimonas fonticaldi.
